Tricarboxylic acid cycle in Arthrobacter bussei

Class: Carbohydrate metabolism. Proteins placed by automatic annotation (unreviewed entries).

Sub-pathway: succinyl-CoA from 2-oxoglutarate (dehydrogenase route)
Step 1 of 1: dihydrolipoyllysine-residue succinyltransferase (EC 2.3.1.61); oxoglutarate dehydrogenase (succinyl-transferring) (EC 1.2.4.2). Genes: FNH21_01860 (A0A7X1NMN4)
  N(6)-[(R)-dihydrolipoyl]-L-lysyl-[protein] + succinyl-CoA = N(6)-[(R)-S(8)-succinyldihydrolipoyl]-L-lysyl-[protein] + CoA [RHEA:15213]
  N(6)-[(R)-lipoyl]-L-lysyl-[protein] + 2-oxoglutarate + H(+) = N(6)-[(R)-S(8)-succinyldihydrolipoyl]-L-lysyl-[protein] + CO2 [RHEA:12188]

Sub-pathway: succinate from succinyl-CoA (ligase route)
Step 1 of 1: succinate--CoA ligase (ADP-forming) (EC 6.2.1.5); succinate--CoA ligase (GDP-forming) (EC 6.2.1.4). Genes: sucC (FNH21_14755, A0A7X1NS19), sucD (FNH21_14760, A0A7X1NS43)
  succinate + ATP + CoA = succinyl-CoA + ADP + phosphate [RHEA:17661]
  GTP + succinate + CoA = succinyl-CoA + GDP + phosphate [RHEA:22120]

Sub-pathway: fumarate from succinate (eukaryal route)
Step 1 of 1: succinate dehydrogenase (EC 1.3.5.1). Genes: FNH21_11460 (A0A7X1NR31)
  a quinone + succinate = fumarate + a quinol [RHEA:40523]

Sub-pathway: (S)-malate from fumarate
Step 1 of 1: fumarate hydratase (EC 4.2.1.2). Genes: fumC (FNH21_11690, A0A7X1NQV5)
  (S)-malate = fumarate + H2O [RHEA:12460]

Sub-pathway: oxaloacetate from (S)-malate (quinone route)
Step 1 of 1: malate dehydrogenase (quinone) (EC 1.1.5.4). Genes: mqo (FNH21_01385, A0A7X1NMH4)
  (S)-malate + a quinone = a quinol + oxaloacetate [RHEA:46012]

Sub-pathway: isocitrate from oxaloacetate
Step 1 of 2: citrate synthase (unknown stereospecificity) (EC 2.3.3.16); citrate (Si)-synthase (EC 2.3.3.1). Genes: FNH21_02615 (A0A7X1NMM1), FNH21_10675 (A0A7X1NQJ0)
  oxaloacetate + acetyl-CoA + H2O = citrate + CoA + H(+) [RHEA:16845]
Step 2 of 2: aconitate hydratase (EC 4.2.1.3). Genes: FNH21_14890 (A0A7X1NSC0)
  citrate = D-threo-isocitrate [RHEA:10336]
